Archaeal ribosomal proteins in Swingsia samuiensis AH83

Genome GCF_006542355.1 (Alphaproteobacteria); 1 of 33 orthologous groups present.

- RPS27A, Ribosomal protein S27E (COG2051): E3D00_RS01525 (WP_141459313.1, 155 aa)
Not found in this genome: Rpl7Ae (COG1358), RPP1A (COG2058), RPL13 (COG4352), RPL14A (COG2163), RPL15A (COG1632), RPL18A (COG1727), RPL19A (COG2147), RPL20A (COG2157), RPL21A (COG2139), RPL24A (COG2075), RPL30E (COG1911), RPL31A (COG2097), Rpl32e (COG1717), RPL34A (COG2174), Rpl35A (COG2451), RPL43A (COG1997), RPL37A (COG2126), RPL39 (COG2167), RPL40A (COG1552), RPL42A (COG1631), RPS3A (COG1890), RPS4A (COG1471), RPS6A (COG2125), RPS8A (COG2007), RPS17A (COG1383), RPS19A (COG2238), RPS24A (COG2004), RPS25 (COG4901), RPS26B (COG4830), RPS27ae (COG1998), RPS28A (COG2053), RPS30 (COG4919)
